Reactions with no subsystem in Enterococcus faecalis ERR2230123
Subsystem of AGORA2 Enterococcus faecalis ERR2230123, a genome-scale metabolic model of Enterococcus faecalis ERR2230123, version 2.01. It holds 11 reactions and 11 genes.

reaction | equation | compartment | EC | gene rule | PMID
ATP synthase (four protons for one ATP) | ADP [cytosol] + 4 proton [extracellular space] + hydrogenphosphate [cytosol] => ATP [cytosol] + Water [cytosol] + 3 proton [cytosol] | several | 3.6.3.14 | ERR2230123.contigs.RAST.CDS.2732 and unknown genes and ERR2230123.contigs.RAST.CDS.2734 and unknown gene and ERR2230123.contigs.RAST.CDS.2730 and ERR2230123.contigs.RAST.CDS.2731 and ERR2230123.contigs.RAST.CDS.2733 and unknown gene | -
cytochrome oxidase bd (ubiquinol-8: 2 protons) | 2 proton [cytosol] + 0.5 O2 [cytosol] + Ubiquinol-8 [cytosol] => Water [cytosol] + 2 proton [extracellular space] + Ubiquinone-8 [cytosol] | several | 1.10.3.14 | (ERR2230123.contigs.RAST.CDS.990 and ERR2230123.contigs.RAST.CDS.991) or (ERR2230123.contigs.RAST.CDS.993 and ERR2230123.contigs.RAST.CDS.992 and unknown genes | -
frdo | Reduced ferredoxin + Nicotinamide adenine dinucleotide phosphate => Oxidized ferredoxin + proton + Nicotinamide adenine dinucleotide phosphate - reduced | cytosol | 1.18.1.2 | - | -
hydrogenase (ubiquinone-8: 2 protons) | Hydrogen [cytosol] + 2 proton [cytosol] + Ubiquinone-8 [cytosol] => 2 proton [extracellular space] + Ubiquinol-8 [cytosol] | several | 1.12.99.6 | ERR2230123.contigs.RAST.CDS.990 and unknown genes | -
NADH dehydrogenase (ubiquinone-8 ) | proton + Nicotinamide adenine dinucleotide - reduced + Ubiquinone-8 => Nicotinamide adenine dinucleotide + Ubiquinol-8 | cytosol | 1.6.5.3 | ERR2230123.contigs.RAST.CDS.996 or ERR2230123.contigs.RAST.CDS.1444 | -
cytochrome oxidase bd (menaquinol-8: 2 protons) | 2 proton [cytosol] + Menaquinol 8 [cytosol] + 0.5 O2 [cytosol] => Water [cytosol] + 2 proton [extracellular space] + Menaquinone 8 [cytosol] | several | 1.10.3.12 | ERR2230123.contigs.RAST.CDS.990 or ERR2230123.contigs.RAST.CDS.991 | -
NADH dehydrogenase (menaquinone-8 & 0 protons) | proton + Menaquinone 8 + Nicotinamide adenine dinucleotide - reduced => Menaquinol 8 + Nicotinamide adenine dinucleotide | cytosol | 1.6.5.3 | ERR2230123.contigs.RAST.CDS.996 or ERR2230123.contigs.RAST.CDS.1444 | -
Trimethylamine N-oxide reductase (menaquinol 8) | proton + Menaquinol 8 + Trimethylamine N-oxide => Water + Menaquinone 8 + trimethylamine | cytosol | 1.6.6.9 | - | -
bio1 | 0.0030965 10-Formyltetrahydrofolate + 0.0030965 2-Demethylmenaquinone 8 + 0.0030965 5-Methyltetrahydrofolate + 0.0030965 acyl carrier protein + 0.025011 Peptidoglycan polymer (n subunits) + 0.0030965 Adenosylcobalamin + 0.42793 L-alanine + 0.0030965 S-Adenosyl-L-methionine + 0.2467 L-arginine + 0.20083 L-asparagine + 0.20083 L-aspartate + 40.1102 ATP + 0.0030965 calcium(2+) + 0.0030965 Chloride + 0.010648 cardiolipin (tetraoctadecanoyl, n-C18:0) + 0.010648 cardiolipin (14-methyl-hexadecanoyl, anteiso-C17) + 0.010648 cardiolipin (15-methyl-hexadecanoyl, iso-C17) + 0.0030965 Coenzyme A + 0.0030965 Co2+ + 0.084104 CTP + 0.0030965 Cu2+ + 0.076147 L-cysteine + 0.020041 dATP + 0.012004 dCTP + 0.012004 dGTP + DNA replication + 0.020041 dTTP + 0.0030965 Flavin adenine dinucleotide oxidized + 0.0030965 Fe2+ + 0.0030965 Fe3+ + 0.21909 L-glutamine + 0.21909 L-glutamate + 0.50987 Glycine + 0.001806 glycerol teichoic acid (n=45), linked, unsubstituted + 0.001806 glycerol teichoic acid (n=45), linked, D-ala substituted + 0.001806 glycerol teichoic acid (n=45), linked, glucose substituted + 0.0030965 Reduced glutathione + 0.13541 GTP + 35.5403 Water + 0.079264 L-histidine + 0.2418 L-isoleucine + 0.0030965 potassium + 0.37539 L-leucine + 0.28544 L-lysine + 0.1278 L-methionine + 0.0030965 magnesium + 0.0030965 Mn2+ + 0.0030965 Menaquinone 8 + 0.0030965 Nicotinamide adenine dinucleotide + 0.0030965 Nicotinamide adenine dinucleotide phosphate + 0.010648 phosphatidylethanolamine (dioctadecanoyl, n-C18:0) + 0.010648 Phosphatidylethanolamine (14-methyl-hexadecanoyl, anteiso-C17) + 0.010648 Phosphatidylethanolamine (15-methyl-hexadecanoyl, iso-C17) + 0.010648 Phosphatidylglycerol (dioctadecanoyl, n-C18:0) + 0.010648 Phosphatidylglycerol (14-methyl-hexadecanoyl, anteiso-C17) + 0.010648 Phosphatidylglycerol (15-methyl-hexadecanoyl, iso-C17) + 0.15452 L-phenylalanine + 0.0030965 Protoheme + 0.18435 L-proline + Protein biosynthesis + 0.0030965 Putrescine + 0.0030965 Pyridoxal 5-phosphate + 0.0030965 Ubiquinone-8 + 0.0030965 Riboflavin + RNA transcription + 0.17946 L-serine + 0.0030965 Siroheme + 0.0030965 sulfate + 0.0030965 Spermidine + 0.001885 minor teichoic acid (acetylgalactosamine glucose phosphate, n=30) + 0.0030965 5,6,7,8-Tetrahydrofolate + 0.0030965 Thiamine diphosphate + 0.21107 L-threonine + 0.047202 L-tryptophan + 0.12068 L-tyrosine + 0.025011 Undecaprenyl diphosphate + 0.090832 UTP + 0.35223 L-valine + 0.0030965 Zinc => 0.025011 Peptidoglycan polymer (n-1 subunits) + 40 ADP + 0.0030965 apoprotein + Produced biomass + 0.0030965 Cobinamide + 0.0030965 5,6-Dimethylbenzimidazole + 40 proton + 39.9969 hydrogenphosphate + 0.48461 Diphosphate | cytosol | - | - | -
NADH dehydrogenase (demethylmenaquinone-8 & 0 protons) | 2-Demethylmenaquinone 8 + proton + Nicotinamide adenine dinucleotide - reduced => 2-Demethylmenaquinol 8 + Nicotinamide adenine dinucleotide | cytosol | 1.6.5.3 | ERR2230123.contigs.RAST.CDS.996 or ERR2230123.contigs.RAST.CDS.1444 | -
Trimethylamine N-oxide reductase (demethylmenaquinol 8) | 2-Demethylmenaquinol 8 + proton + Trimethylamine N-oxide => 2-Demethylmenaquinone 8 + Water + trimethylamine | cytosol | 1.6.6.9 | - | -

Genes: ERR2230123.contigs.RAST.CDS.2732, ERR2230123.contigs.RAST.CDS.2734, ERR2230123.contigs.RAST.CDS.2730, ERR2230123.contigs.RAST.CDS.2731, ERR2230123.contigs.RAST.CDS.2733, ERR2230123.contigs.RAST.CDS.990, ERR2230123.contigs.RAST.CDS.991, ERR2230123.contigs.RAST.CDS.993, ERR2230123.contigs.RAST.CDS.992, ERR2230123.contigs.RAST.CDS.996, ERR2230123.contigs.RAST.CDS.1444